phaeogem Undaria pinnatifida: superpathway of glucose and xylose degradation
Organism: Undaria pinnatifida
7 reactions and 50 genes.

1. 2-Phospho-D-glycerate hydro-lyase
   2-phospho-D-glycerate <-> phosphoenolpyruvate + H2O  (cytosol)
   Genes: (UNPIN0021CG0580) or (UNPIN0191CG0190) or (UNPIN0009CG0190 and UNPIN0191CG0190) or (UNPIN0009CG0190)

2. ATP:pyruvate O2-phosphotransferase
   H+ + phosphoenolpyruvate + ADP -> pyruvate + ATP  (cytosol)
   Genes: (UNPIN0191CG0170) or (UNPIN0091CG0030) or (UNPIN1292CG0050 and UNPIN3599CG0020) or (UNPIN0091CG0020)

3. (R)-Lactate:NAD+ oxidoreductase
   (R)-lactate + NAD+ <-> pyruvate + NADH + H+  (cytosol)
   Genes: (UNPIN0280CG0030) or (UNPIN0084CG0250)

4. D-Fructose 6-phosphate:D-glyceraldehyde-3-phosphate glycolaldehyde transferase
   D-erythrose 4-phosphate + D-xylulose 5-phosphate <-> β-D-fructofuranose 6-phosphate + D-glyceraldehyde 3-phosphate  (cytosol)
   Genes: (UNPIN0279CG0150) or (UNPIN0279CG0040) or (UNPIN0354CG0140) or (UNPIN0224CG0020) or (UNPIN0439CG0070 and UNPIN0439CG0030)

5. D-Glyceraldehyde-3-phosphate:NAD+ oxidoreductase(phosphorylating)
   D-glyceraldehyde 3-phosphate + phosphate + NAD+ <-> H+ + 3-phospho-D-glyceroyl phosphate + NADH  (cytosol)
   Genes: (UNPIN0212CG0060) or (UNPIN0140CG0180) or (UNPIN1499CG0040 and UNPIN0072CG0360 and UNPIN2519CG0020) or (UNPIN0301CG0100) or (UNPIN0269CG0110) or (UNPIN0174CG0090)

6. ATP:3-phospho-D-glycerate 1-phosphotransferase
   3-phospho-D-glycerate + ATP <-> 3-phospho-D-glyceroyl phosphate + ADP  (cytosol)
   Genes: (UNPIN0053CG0370) or (UNPIN0643CG0070 and UNPIN0462CG0090 and UNPIN0462CG0080) or (UNPIN0085CG0150 and UNPIN2590CG0020) or (UNPIN0002CG0030) or (UNPIN1085CG0050) or (UNPIN0085CG0150) or (UNPIN0121CG0030) or (UNPIN0038CG0320) or (UNPIN0462CG0090) or (UNPIN0462CG0080) or (UNPIN0643CG0070) or (UNPIN0462CG0090 and UNPIN0462CG0080) or (UNPIN2590CG0020) or (UNPIN0010CG0500) or (UNPIN0010CG0500 and UNPIN0121CG0030)

7. 2-Phospho-D-glycerate 2,3-phosphomutase
   2-phospho-D-glycerate <-> 3-phospho-D-glycerate  (cytosol)
   Genes: (UNPIN2521CG0010 and UNPIN0270CG0060) or (UNPIN3077CG0030 and UNPIN0136CG0330) or (UNPIN0052CG0320) or (UNPIN0306CG0050) or (UNPIN0134CG0250) or (UNPIN2318CG0010) or (UNPIN0216CG0140) or (UNPIN0123CG0050) or (UNPIN0268CG0170) or (UNPIN0006CG0300) or (UNPIN0063CG0310 and UNPIN2820CG0010) or (UNPIN0019CG0540)